EMBL GEMs Leucobacter celer subsp astrifaciens CBX151: Lysine metabolism
Organism: Leucobacter celer subsp astrifaciens CBX151
6 reactions and 7 genes.
The model file names no subsystems; reactions are grouped by the subsystem or pathway that their identifiers have in BiGG, VMH, KEGG or MetaCyc, so a group may be only a fragment of its pathway.

1. Lysine oxygenase, EC 1.13.12.2
   L-Lysine + O2 => CO2 + H+ + H2O + 5-Aminopentanamide  (cytosol)
   Genes: WP_053385215.1

2. APENTAMAH, EC 3.5.1.30
   H2O + 5-Aminopentanamide => 5-Aminopentanoate + Ammonia  (cytosol)
   Genes: WP_053382335.1

3. 5-aminopentanoate:2-oxoglutarate aminotransferase, EC 2.6.1.48
   2-Oxoglutarate + 5-Aminopentanoate <=> L-Glutamate + 5-Oxopentanoate  (cytosol)

4. Glutarate-semialdehyde:NAD+ oxidoreductase, EC 1.2.1.20
   H2O + NAD+ + 5-Oxopentanoate => 2 H+ + NADH + Glutarate  (cytosol)
   Genes: WP_053382232.1 or WP_053382677.1 or WP_053383130.1 or WP_053384934.1

5. Glutaryl-CoA synthetase, EC 6.2.1.6
   ATP + CoA + Glutarate => ADP + Phosphate + Glutaryl-CoA  (cytosol)

6. Glutaryl-CoA dehydrogenase (citosol), EC 1.3.99.7
   FAD + H+ + Glutaryl-CoA => Crotonoyl-CoA + CO2 + FADH2  (cytosol)
   Genes: WP_053382848.1